Pyridoxal 5'-phosphate biosynthesis in Brochothrix campestris FSL F6-1037

Class: Cofactor biosynthesis. Proteins placed by automatic annotation (unreviewed entries).

Member: pyridoxal 5'-phosphate synthase (glutamine hydrolyzing) (EC 4.3.3.6). Genes: pdxS (BCAMP_00195, W7CYY4)
  aldehydo-D-ribose 5-phosphate + D-glyceraldehyde 3-phosphate + L-glutamine = pyridoxal 5'-phosphate + L-glutamate + phosphate + 3 H2O + H(+) [RHEA:31507]
